Organism: Clarias magur. Proteins placed by automatic annotation (unreviewed entries).

Sub-pathway: (N(omega)-L-arginino)succinate from L-aspartate and L-citrulline
Step 1 of 1: argininosuccinate synthase (EC 6.3.4.5). Genes: ass1 (DAT39_000759, A0A8J4U3I7)
  L-citrulline + L-aspartate + ATP = 2-(N(omega)-L-arginino)succinate + AMP + diphosphate + H(+) [RHEA:10932]

Sub-pathway: L-ornithine and urea from L-arginine
Step 1 of 1: arginase (EC 3.5.3.1). Genes: arg2B (DAT39_017557, A0A8J4TL48)
  L-arginine + H2O = urea + L-ornithine [RHEA:20569]

Not placed at a step:
Other members. Genes: otc (DAT39_010649, A0A8J4UKS9)

Pathway: urea cycle (nitrogen metabolism) in Clarias magur.
